A KEGG organism pathway
Organism: Rhodobiaceae bacterium SMS8 (Prokaryotes > Bacteria > Alphaproteobacteria > unclassified Rhodobiaceae)
Projected from a reference pathway through KEGG orthologs, so not all of it need apply to this organism.
Only part of this genome's gene assignments is listed here.

Reaction sequence 1
Step 1: Acetyl-[acyl-carrier protein] + Malonyl-[acyl-carrier protein] => Acetoacetyl-[acp]. Acetyl-[acyl-carrier protein] + Malonyl-[acyl-carrier protein] <=> Acetoacetyl-[acp] + CO2 + Acyl-carrier protein (R04355, EC 2.3.1.41). Catalysed by 3-oxoacyl-[acyl-carrier-protein] synthase I: fabB (RHODOSMS8_03222).
Step 2: Acetoacetyl-[acp] <=> (3R)-3-Hydroxybutanoyl-[acyl-carrier protein]. (3R)-3-Hydroxybutanoyl-[acyl-carrier protein] + NADP+ <=> Acetoacetyl-[acp] + NADPH + H+ (R04533, EC 1.1.1.100). Catalysed by 3-oxoacyl-[acyl-carrier protein] reductase: fabG (RHODOSMS8_00080), fabG2 (RHODOSMS8_02466), bacG (RHODOSMS8_03464).
Step 3: (3R)-3-Hydroxybutanoyl-[acyl-carrier protein] <=> But-2-enoyl-[acyl-carrier protein]. (3R)-3-Hydroxybutanoyl-[acyl-carrier protein] <=> But-2-enoyl-[acyl-carrier protein] + H2O (R04428, EC 4.2.1.59). Catalysed by 3-hydroxyacyl-[acyl-carrier protein] dehydratase / trans-2-decenoyl-[acyl-carrier protein] isomerase: fabA (RHODOSMS8_03223); 3-hydroxyacyl-[acyl-carrier-protein] dehydratase: fabZ (RHODOSMS8_00889).
Step 4: But-2-enoyl-[acyl-carrier protein] <=> Butyryl-[acp]. Butyryl-[acp] + NAD+ <=> But-2-enoyl-[acyl-carrier protein] + NADH + H+ (R04429, EC 1.3.1.9). Catalysed by enoyl-[acyl-carrier protein] reductase II: RHODOSMS8_00098. Alternatively: Butyryl-[acp] + NADP+ <=> But-2-enoyl-[acyl-carrier protein] + NADPH + H+ (R04430, EC 1.3.1.104). Catalysed by enoyl-[acyl-carrier protein] reductase III: fabL (RHODOSMS8_02171).
Step 5: Butyryl-[acp] + Malonyl-[acyl-carrier protein] => 3-Oxohexanoyl-[acp]. Butyryl-[acp] + Malonyl-[acyl-carrier protein] <=> 3-Oxohexanoyl-[acp] + CO2 + Acyl-carrier protein (R04952, EC 2.3.1.41). Catalysed by 3-oxoacyl-[acyl-carrier-protein] synthase I: fabB.
Step 6: 3-Oxohexanoyl-[acp] <=> (3R)-3-Hydroxyhexanoyl-[acyl-carrier protein]. (3R)-3-Hydroxyhexanoyl-[acyl-carrier protein] + NADP+ <=> 3-Oxohexanoyl-[acp] + NADPH + H+ (R04953, EC 1.1.1.100). Catalysed by 3-oxoacyl-[acyl-carrier protein] reductase: fabG, fabG2, bacG.
Step 7: (3R)-3-Hydroxyhexanoyl-[acyl-carrier protein] <=> trans-Hex-2-enoyl-[acp]. (3R)-3-Hydroxyhexanoyl-[acyl-carrier protein] <=> trans-Hex-2-enoyl-[acp] + H2O (R04954, EC 4.2.1.59). Catalysed by 3-hydroxyacyl-[acyl-carrier protein] dehydratase / trans-2-decenoyl-[acyl-carrier protein] isomerase: fabA; 3-hydroxyacyl-[acyl-carrier-protein] dehydratase: fabZ.
Step 8: trans-Hex-2-enoyl-[acp] <=> Hexanoyl-[acp]. Hexanoyl-[acp] + NAD+ <=> trans-Hex-2-enoyl-[acp] + NADH + H+ (R04955, EC 1.3.1.9). Catalysed by enoyl-[acyl-carrier protein] reductase II: RHODOSMS8_00098. Alternatively: Hexanoyl-[acp] + NADP+ <=> trans-Hex-2-enoyl-[acp] + NADPH + H+ (R04956, EC 1.3.1.104). Catalysed by enoyl-[acyl-carrier protein] reductase III: fabL.
Step 9: Hexanoyl-[acp] + Malonyl-[acyl-carrier protein] => 3-Oxooctanoyl-[acp]. Hexanoyl-[acp] + Malonyl-[acyl-carrier protein] <=> 3-Oxooctanoyl-[acp] + CO2 + Acyl-carrier protein (R04957, EC 2.3.1.41). Catalysed by 3-oxoacyl-[acyl-carrier-protein] synthase I: fabB.
Step 10: 3-Oxooctanoyl-[acp] <=> (3R)-3-Hydroxyoctanoyl-[acyl-carrier protein]. (3R)-3-Hydroxyoctanoyl-[acyl-carrier protein] + NADP+ <=> 3-Oxooctanoyl-[acp] + NADPH + H+ (R04536, EC 1.1.1.100). Catalysed by 3-oxoacyl-[acyl-carrier protein] reductase: fabG, fabG2, bacG.
Step 11: (3R)-3-Hydroxyoctanoyl-[acyl-carrier protein] <=> trans-Oct-2-enoyl-[acp]. (3R)-3-Hydroxyoctanoyl-[acyl-carrier protein] <=> trans-Oct-2-enoyl-[acp] + H2O (R04537, EC 4.2.1.59). Catalysed by 3-hydroxyacyl-[acyl-carrier protein] dehydratase / trans-2-decenoyl-[acyl-carrier protein] isomerase: fabA; 3-hydroxyacyl-[acyl-carrier-protein] dehydratase: fabZ.
Step 12: trans-Oct-2-enoyl-[acp] <=> Octanoyl-[acp]. Octanoyl-[acp] + NAD+ <=> trans-Oct-2-enoyl-[acp] + NADH + H+ (R04958, EC 1.3.1.9). Catalysed by enoyl-[acyl-carrier protein] reductase II: RHODOSMS8_00098. Alternatively: Octanoyl-[acp] + NADP+ <=> trans-Oct-2-enoyl-[acp] + NADPH + H+ (R04959, EC 1.3.1.104). Catalysed by enoyl-[acyl-carrier protein] reductase III: fabL.
Step 13: Octanoyl-[acp] + Malonyl-[acyl-carrier protein] => 3-Oxodecanoyl-[acp]. Octanoyl-[acp] + Malonyl-[acyl-carrier protein] <=> 3-Oxodecanoyl-[acp] + CO2 + Acyl-carrier protein (R04960, EC 2.3.1.41). Catalysed by 3-oxoacyl-[acyl-carrier-protein] synthase I: fabB.
Step 14: 3-Oxodecanoyl-[acp] <=> (3R)-3-Hydroxydecanoyl-[acyl-carrier protein]. (3R)-3-Hydroxydecanoyl-[acyl-carrier protein] + NADP+ <=> 3-Oxodecanoyl-[acp] + NADPH (R04534, EC 1.1.1.100). Catalysed by 3-oxoacyl-[acyl-carrier protein] reductase: fabG, fabG2, bacG.
Step 15: (3R)-3-Hydroxydecanoyl-[acyl-carrier protein] <=> trans-Dec-2-enoyl-[acp]. (3R)-3-Hydroxydecanoyl-[acyl-carrier protein] <=> trans-Dec-2-enoyl-[acp] + H2O (R04535, EC 4.2.1.59). Catalysed by 3-hydroxyacyl-[acyl-carrier protein] dehydratase / trans-2-decenoyl-[acyl-carrier protein] isomerase: fabA; 3-hydroxyacyl-[acyl-carrier-protein] dehydratase: fabZ.
Step 16: trans-Dec-2-enoyl-[acp] <=> Decanoyl-[acp]. Decanoyl-[acp] + NAD+ <=> trans-Dec-2-enoyl-[acp] + NADH + H+ (R04961, EC 1.3.1.9). Catalysed by enoyl-[acyl-carrier protein] reductase II: RHODOSMS8_00098. Alternatively: Decanoyl-[acp] + NADP+ <=> trans-Dec-2-enoyl-[acp] + NADPH + H+ (R04962, EC 1.3.1.104). Catalysed by enoyl-[acyl-carrier protein] reductase III: fabL.
Step 17: Decanoyl-[acp] + Malonyl-[acyl-carrier protein] => 3-Oxododecanoyl-[acp]. Decanoyl-[acp] + Malonyl-[acyl-carrier protein] <=> 3-Oxododecanoyl-[acp] + CO2 + Acyl-carrier protein (R04963, EC 2.3.1.41). Catalysed by 3-oxoacyl-[acyl-carrier-protein] synthase I: fabB.
Step 18: 3-Oxododecanoyl-[acp] <=> (3R)-3-Hydroxydodecanoyl-[acyl-carrier protein]. (3R)-3-Hydroxydodecanoyl-[acyl-carrier protein] + NADP+ <=> 3-Oxododecanoyl-[acp] + NADPH + H+ (R04964, EC 1.1.1.100). Catalysed by 3-oxoacyl-[acyl-carrier protein] reductase: fabG, fabG2, bacG.
Step 19: (3R)-3-Hydroxydodecanoyl-[acyl-carrier protein] <=> trans-Dodec-2-enoyl-[acp]. (3R)-3-Hydroxydodecanoyl-[acyl-carrier protein] <=> trans-Dodec-2-enoyl-[acp] + H2O (R04965, EC 4.2.1.59). Catalysed by 3-hydroxyacyl-[acyl-carrier protein] dehydratase / trans-2-decenoyl-[acyl-carrier protein] isomerase: fabA; 3-hydroxyacyl-[acyl-carrier-protein] dehydratase: fabZ.
Step 20: trans-Dodec-2-enoyl-[acp] <=> Dodecanoyl-[acyl-carrier protein]. Dodecanoyl-[acyl-carrier protein] + NAD+ <=> trans-Dodec-2-enoyl-[acp] + NADH + H+ (R04724, EC 1.3.1.9). Catalysed by enoyl-[acyl-carrier protein] reductase II: RHODOSMS8_00098. Alternatively: Dodecanoyl-[acyl-carrier protein] + NADP+ <=> trans-Dodec-2-enoyl-[acp] + NADPH + H+ (R04725, EC 1.3.1.104). Catalysed by enoyl-[acyl-carrier protein] reductase III: fabL.
Step 21: Dodecanoyl-[acyl-carrier protein] + Malonyl-[acyl-carrier protein] => 3-Oxotetradecanoyl-[acp]. Dodecanoyl-[acyl-carrier protein] + Malonyl-[acyl-carrier protein] <=> 3-Oxotetradecanoyl-[acp] + CO2 + Acyl-carrier protein (R04726, EC 2.3.1.41). Catalysed by 3-oxoacyl-[acyl-carrier-protein] synthase I: fabB.
Step 22: 3-Oxotetradecanoyl-[acp] <=> (3R)-3-Hydroxytetradecanoyl-[acyl-carrier protein]. (3R)-3-Hydroxytetradecanoyl-[acyl-carrier protein] + NADP+ <=> 3-Oxotetradecanoyl-[acp] + NADPH + H+ (R04566, EC 1.1.1.100). Catalysed by 3-oxoacyl-[acyl-carrier protein] reductase: fabG, fabG2, bacG.
Step 23: (3R)-3-Hydroxytetradecanoyl-[acyl-carrier protein] <=> trans-Tetradec-2-enoyl-[acp]. (3R)-3-Hydroxytetradecanoyl-[acyl-carrier protein] <=> trans-Tetradec-2-enoyl-[acp] + H2O (R04568, EC 4.2.1.59). Catalysed by 3-hydroxyacyl-[acyl-carrier protein] dehydratase / trans-2-decenoyl-[acyl-carrier protein] isomerase: fabA; 3-hydroxyacyl-[acyl-carrier-protein] dehydratase: fabZ.
Step 24: trans-Tetradec-2-enoyl-[acp] <=> Tetradecanoyl-[acp]. Tetradecanoyl-[acp] + NAD+ <=> trans-Tetradec-2-enoyl-[acp] + NADH + H+ (R04966, EC 1.3.1.9). Catalysed by enoyl-[acyl-carrier protein] reductase II: RHODOSMS8_00098. Alternatively: Tetradecanoyl-[acp] + NADP+ <=> trans-Tetradec-2-enoyl-[acp] + NADPH + H+ (R04967, EC 1.3.1.104). Catalysed by enoyl-[acyl-carrier protein] reductase III: fabL.
Step 25: Tetradecanoyl-[acp] + Malonyl-[acyl-carrier protein] => 3-Oxohexadecanoyl-[acp]. Tetradecanoyl-[acp] + Malonyl-[acyl-carrier protein] <=> 3-Oxohexadecanoyl-[acp] + CO2 + Acyl-carrier protein (R04968, EC 2.3.1.41). Catalysed by 3-oxoacyl-[acyl-carrier-protein] synthase I: fabB.
Step 26: 3-Oxohexadecanoyl-[acp] <=> (3R)-3-Hydroxypalmitoyl-[acyl-carrier protein]. (3R)-3-Hydroxypalmitoyl-[acyl-carrier protein] + NADP+ <=> 3-Oxohexadecanoyl-[acp] + NADPH + H+ (R04543, EC 1.1.1.100). Catalysed by 3-oxoacyl-[acyl-carrier protein] reductase: fabG, fabG2, bacG.
Step 27: (3R)-3-Hydroxypalmitoyl-[acyl-carrier protein] <=> trans-Hexadec-2-enoyl-[acp]. (3R)-3-Hydroxypalmitoyl-[acyl-carrier protein] <=> trans-Hexadec-2-enoyl-[acp] + H2O (R04544, EC 4.2.1.59). Catalysed by 3-hydroxyacyl-[acyl-carrier protein] dehydratase / trans-2-decenoyl-[acyl-carrier protein] isomerase: fabA; 3-hydroxyacyl-[acyl-carrier-protein] dehydratase: fabZ.
Step 28: trans-Hexadec-2-enoyl-[acp] <=> Hexadecanoyl-[acp]. Hexadecanoyl-[acp] + NAD+ <=> trans-Hexadec-2-enoyl-[acp] + NADH + H+ (R04969, EC 1.3.1.9). Catalysed by enoyl-[acyl-carrier protein] reductase II: RHODOSMS8_00098. Alternatively: Hexadecanoyl-[acp] + NADP+ <=> trans-Hexadec-2-enoyl-[acp] + NADPH + H+ (R04970, EC 1.3.1.104). Catalysed by enoyl-[acyl-carrier protein] reductase III: fabL.

Reaction sequence 2 (genes listed for only part of it)
Step 1: Acetyl-CoA <=> Malonyl-CoA. ATP + Acetyl-CoA + HCO3- <=> ADP + Orthophosphate + Malonyl-CoA (R00742, EC 6.4.1.2). Catalysed by acetyl-CoA carboxylase, biotin carboxylase subunit: accC (RHODOSMS8_00735); acetyl-CoA carboxylase carboxyl transferase subunit alpha: accA (RHODOSMS8_02553); acetyl-CoA carboxylase carboxyl transferase subunit beta: accD (RHODOSMS8_03340); acetyl-CoA carboxylase biotin carboxyl carrier protein: accB (RHODOSMS8_00736).
Step 2: Malonyl-CoA => Malonyl-[acyl-carrier protein]. Malonyl-CoA + Acyl-carrier protein <=> CoA + Malonyl-[acyl-carrier protein] (R01626, EC 2.3.1.39). Catalysed by [acyl-carrier-protein] S-malonyltransferase: fabD (RHODOSMS8_00682).
Step 3: From the substrate of step 1: Acetyl-CoA => Acetyl-[acyl-carrier protein]. Reaction R01624.
Step 4: Acetyl-[acyl-carrier protein] + Malonyl-[acyl-carrier protein] => Acetoacetyl-[acp]. Reaction R04355 (fabB), as in step 1 of reaction sequence 1.
* Alternative to steps 3-4: Acetyl-CoA + Malonyl-[acyl-carrier protein] => Acetoacetyl-[acp]. Acetyl-CoA + Malonyl-[acyl-carrier protein] <=> Acetoacetyl-[acp] + CoA + CO2 (R10707, EC 2.3.1.180). Catalysed by 3-oxoacyl-[acyl-carrier-protein] synthase III: fabH (RHODOSMS8_01210); acetoacetyl-[acyl-carrier protein] synthase: fabY (RHODOSMS8_00557).

Further reactions
* Hexadecanoic acid => Palmitoyl-CoA. ATP + Hexadecanoic acid + CoA <=> AMP + Palmitoyl-CoA + Diphosphate (R01280, EC 6.2.1.3). Catalysed by long-chain-fatty-acid---CoA ligase: RHODOSMS8_03706.
* Acyl-[acyl-carrier protein] + Malonyl-[acyl-carrier protein] => 3-Oxoacyl-[acyl-carrier protein]. Acyl-[acyl-carrier protein] + Malonyl-[acyl-carrier protein] <=> 3-Oxoacyl-[acyl-carrier protein] + CO2 + Acyl-carrier protein (R02768, EC 2.3.1.41). Catalysed by 3-oxoacyl-[acyl-carrier-protein] synthase I: fabB.
* 3-Oxoacyl-[acyl-carrier protein] <=> (3R)-3-Hydroxyacyl-[acyl-carrier protein]. (3R)-3-Hydroxyacyl-[acyl-carrier protein] + NADP+ <=> 3-Oxoacyl-[acyl-carrier protein] + NADPH + H+ (R02767, EC 1.1.1.100). Catalysed by 3-oxoacyl-[acyl-carrier protein] reductase: fabG, fabG2, bacG.
* (3R)-3-Hydroxyacyl-[acyl-carrier protein] <=> trans-2,3-Dehydroacyl-[acyl-carrier protein]. (3R)-3-Hydroxyacyl-[acyl-carrier protein] <=> trans-2,3-Dehydroacyl-[acyl-carrier protein] + H2O (R10208, EC 4.2.1.59). Catalysed by 3-hydroxyacyl-[acyl-carrier protein] dehydratase / trans-2-decenoyl-[acyl-carrier protein] isomerase: fabA; 3-hydroxyacyl-[acyl-carrier-protein] dehydratase: fabZ.
* trans-2,3-Dehydroacyl-[acyl-carrier protein] <=> Acyl-[acyl-carrier protein]. Acyl-[acyl-carrier protein] + NAD+ <=> trans-2,3-Dehydroacyl-[acyl-carrier protein] + NADH + H+ (R01403, EC 1.3.1.9). Catalysed by enoyl-[acyl-carrier protein] reductase II: RHODOSMS8_00098.
* trans-2,3-Dehydroacyl-[acyl-carrier protein] <=> Acyl-[acyl-carrier protein]. Acyl-[acyl-carrier protein] + NADP+ <=> trans-2,3-Dehydroacyl-[acyl-carrier protein] + NADPH + H+ (R01404, EC 1.3.1.104). Catalysed by enoyl-[acyl-carrier protein] reductase III: fabL.
* Hexadecanoyl-[acp] + Malonyl-[acyl-carrier protein] => 3-Oxostearoyl-[acp]. Hexadecanoyl-[acp] + Malonyl-[acyl-carrier protein] <=> 3-Oxostearoyl-[acp] + Acyl-carrier protein + CO2 (R07762, EC 2.3.1.41). Catalysed by 3-oxoacyl-[acyl-carrier-protein] synthase I: fabB.
* 3-Oxostearoyl-[acp] <=> (3R)-3-Hydroxyoctadecanoyl-[acyl-carrier protein]. 3-Oxostearoyl-[acp] + NADPH + H+ <=> (3R)-3-Hydroxyoctadecanoyl-[acyl-carrier protein] + NADP+ (R07763, EC 1.1.1.100). Catalysed by 3-oxoacyl-[acyl-carrier protein] reductase: fabG, fabG2, bacG.
* (3R)-3-Hydroxyoctadecanoyl-[acyl-carrier protein] <=> (2E)-Octadecenoyl-[acp]. (3R)-3-Hydroxyoctadecanoyl-[acyl-carrier protein] <=> (2E)-Octadecenoyl-[acp] + H2O (R07764, EC 2.3.1.-, 4.2.1.-). Catalysed by 3-hydroxyacyl-[acyl-carrier-protein] dehydratase: fabZ.
* (2E)-Octadecenoyl-[acp] <=> Octadecanoyl-[acyl-carrier protein]. (2E)-Octadecenoyl-[acp] + NADH + H+ <=> Octadecanoyl-[acyl-carrier protein] + NAD+ (R07765, EC 1.3.1.9). Catalysed by enoyl-[acyl-carrier protein] reductase II: RHODOSMS8_00098.
* trans-Dec-2-enoyl-[acp] <=> cis-Dec-3-enoyl-[acp] (R07639, EC 5.3.3.14). Catalysed by 3-hydroxyacyl-[acyl-carrier protein] dehydratase / trans-2-decenoyl-[acyl-carrier protein] isomerase: fabA.
* Long-chain fatty acid => Long-chain acyl-CoA. ATP + Long-chain fatty acid + CoA <=> AMP + Diphosphate + Long-chain acyl-CoA (R00390, EC 6.2.1.3). Catalysed by long-chain-fatty-acid---CoA ligase: RHODOSMS8_03706.

The pathway described above: Fatty acid biosynthesis - Rhodobiaceae bacterium SMS8
KEGG pathway rbs00061
Class: Metabolism > Lipid metabolism

Modules complete in this genome
* beta-Oxidation, acyl-CoA synthesis (M00086)
* Fatty acid biosynthesis, initiation (M00082)
* Fatty acid biosynthesis, elongation (M00083)
